Pathway: Nucleotide excision repair - Thermococcus gorgonarius
KEGG pathway tgg03420
Organism: Thermococcus gorgonarius (Prokaryotes > Archaea > Methanobacteriota > Thermococcus)
Genes are placed on KEGG's reference pathway by orthology. The organism may not use every step.
Class: Genetic Information Processing > Replication and repair

Genes
- A3K92_03230: DNA repair helicase [K10844; EC 5.6.2.3]
- A3K92_02830: DNA polymerase sliding clamp [K04802]
- A3K92_02555: DNA ligase [K10747; EC 6.5.1.1, 6.5.1.6, 6.5.1.7]
